Tetrahydrofolate biosynthesis in Pampusana beccarii

Class: Cofactor biosynthesis. Proteins placed by automatic annotation (unreviewed entries).

Sub-pathway: 5,6,7,8-tetrahydrofolate from 7,8-dihydrofolate
Step 1 of 1: dihydrofolate reductase (EC 1.5.1.3). Genes: Dhfr (ALOBEC_R11583, A0A7L4G7H8)
  (6S)-5,6,7,8-tetrahydrofolate + NADP(+) = 7,8-dihydrofolate + NADPH + H(+) [RHEA:15009]
